Exchange/demand reaction in Anaerostipes hadrus ERR1022288
Subsystem of AGORA2 Anaerostipes hadrus ERR1022288, a genome-scale metabolic model of Anaerostipes hadrus ERR1022288, version 2.01. It holds 115 reactions and 111 genes.

1. Demand for ATP, Cytosolic
   ATP + H2O -> ADP + H+ + phosphate  (cytosol)

2. DNA replication
   -> DNA replication  (cytosol)
   Genes: (ERR1022288.contigs.RAST.CDS.1094 or ERR1022288.contigs.RAST.CDS.2152 or ERR1022288.contigs.RAST.CDS.2128) and ERR1022288.contigs.RAST.CDS.439 and (ERR1022288.contigs.RAST.CDS.94 or ERR1022288.contigs.RAST.CDS.1353) and ERR1022288.contigs.RAST.CDS.443 and ERR1022288.contigs.RAST.CDS.1315 and (ERR1022288.contigs.RAST.CDS.1257 or ERR1022288.contigs.RAST.CDS.2036) and unknown gene and ERR1022288.contigs.RAST.CDS.795 and ERR1022288.contigs.RAST.CDS.1886 and unknown genes and ERR1022288.contigs.RAST.CDS.278 and ERR1022288.contigs.RAST.CDS.886 and ERR1022288.contigs.RAST.CDS.444 and ERR1022288.contigs.RAST.CDS.1973 and ERR1022288.contigs.RAST.CDS.1075 and unknown gene and ERR1022288.contigs.RAST.CDS.2285 and ERR1022288.contigs.RAST.CDS.1115 and (ERR1022288.contigs.RAST.CDS.1074 or ERR1022288.contigs.RAST.CDS.440) and ERR1022288.contigs.RAST.CDS.502 and ERR1022288.contigs.RAST.CDS.794 and (ERR1022288.contigs.RAST.CDS.360 or ERR1022288.contigs.RAST.CDS.194)

3. Protein biosynthesis
   -> Protein biosynthesis  (cytosol)
   Genes: ERR1022288.contigs.RAST.CDS.984 and ERR1022288.contigs.RAST.CDS.1525 and ERR1022288.contigs.RAST.CDS.832 and ERR1022288.contigs.RAST.CDS.1868 and ERR1022288.contigs.RAST.CDS.1354 and ERR1022288.contigs.RAST.CDS.1514 and ERR1022288.contigs.RAST.CDS.1519 and ERR1022288.contigs.RAST.CDS.1524 and ERR1022288.contigs.RAST.CDS.541 and ERR1022288.contigs.RAST.CDS.2181 and ERR1022288.contigs.RAST.CDS.887 and ERR1022288.contigs.RAST.CDS.1515 and ERR1022288.contigs.RAST.CDS.1521 and ERR1022288.contigs.RAST.CDS.1928 and ERR1022288.contigs.RAST.CDS.1144 and ERR1022288.contigs.RAST.CDS.2145 and ERR1022288.contigs.RAST.CDS.1529 and ERR1022288.contigs.RAST.CDS.739 and ERR1022288.contigs.RAST.CDS.454 and unknown gene and ERR1022288.contigs.RAST.CDS.1513 and ERR1022288.contigs.RAST.CDS.1911 and ERR1022288.contigs.RAST.CDS.1512 and ERR1022288.contigs.RAST.CDS.1540 and ERR1022288.contigs.RAST.CDS.1870 and ERR1022288.contigs.RAST.CDS.2166 and ERR1022288.contigs.RAST.CDS.524 and ERR1022288.contigs.RAST.CDS.1520 and ERR1022288.contigs.RAST.CDS.2147 and ERR1022288.contigs.RAST.CDS.1527 and ERR1022288.contigs.RAST.CDS.1532 and ERR1022288.contigs.RAST.CDS.1910 and ERR1022288.contigs.RAST.CDS.1218 and ERR1022288.contigs.RAST.CDS.1550 and ERR1022288.contigs.RAST.CDS.1691 and ERR1022288.contigs.RAST.CDS.1516 and ERR1022288.contigs.RAST.CDS.1542 and ERR1022288.contigs.RAST.CDS.1518 and ERR1022288.contigs.RAST.CDS.331 and ERR1022288.contigs.RAST.CDS.948 and ERR1022288.contigs.RAST.CDS.868 and ERR1022288.contigs.RAST.CDS.1356 and ERR1022288.contigs.RAST.CDS.1531 and ERR1022288.contigs.RAST.CDS.1517 and ERR1022288.contigs.RAST.CDS.1538 and (ERR1022288.contigs.RAST.CDS.1773 or ERR1022288.contigs.RAST.CDS.986) and ERR1022288.contigs.RAST.CDS.777 and ERR1022288.contigs.RAST.CDS.1537 and ERR1022288.contigs.RAST.CDS.458 and ERR1022288.contigs.RAST.CDS.445 and ERR1022288.contigs.RAST.CDS.2141 and ERR1022288.contigs.RAST.CDS.1260 and ERR1022288.contigs.RAST.CDS.1539 and ERR1022288.contigs.RAST.CDS.673 and ERR1022288.contigs.RAST.CDS.1549 and ERR1022288.contigs.RAST.CDS.1274 and ERR1022288.contigs.RAST.CDS.2187 and ERR1022288.contigs.RAST.CDS.1526 and ERR1022288.contigs.RAST.CDS.2148 and ERR1022288.contigs.RAST.CDS.1884 and ERR1022288.contigs.RAST.CDS.867 and ERR1022288.contigs.RAST.CDS.1522 and ERR1022288.contigs.RAST.CDS.2186 and ERR1022288.contigs.RAST.CDS.1320 and ERR1022288.contigs.RAST.CDS.525 and ERR1022288.contigs.RAST.CDS.1869 and unknown gene and ERR1022288.contigs.RAST.CDS.1528 and ERR1022288.contigs.RAST.CDS.500 and ERR1022288.contigs.RAST.CDS.1352 and ERR1022288.contigs.RAST.CDS.814 and ERR1022288.contigs.RAST.CDS.1530 and ERR1022288.contigs.RAST.CDS.1523 and ERR1022288.contigs.RAST.CDS.834 and unknown gene and ERR1022288.contigs.RAST.CDS.288 and ERR1022288.contigs.RAST.CDS.2003

4. RNA transcription
   -> RNA transcription  (cytosol)
   Genes: ERR1022288.contigs.RAST.CDS.1258 and unknown gene and ERR1022288.contigs.RAST.CDS.2185 and ERR1022288.contigs.RAST.CDS.446 and ERR1022288.contigs.RAST.CDS.2054 and ERR1022288.contigs.RAST.CDS.329 and ERR1022288.contigs.RAST.CDS.2184 and unknown gene and ERR1022288.contigs.RAST.CDS.1096 and ERR1022288.contigs.RAST.CDS.732 and unknown gene and ERR1022288.contigs.RAST.CDS.1541 and (ERR1022288.contigs.RAST.CDS.361 or ERR1022288.contigs.RAST.CDS.358)

Boundary reactions, cytosol, leaves the system: 4-Hydroxy-benzyl alcohol; 5-deoxyribose; Hydroquinone; Biotin.

Boundary reactions, cytosol, both ways: 4,5-dihydroxy-2,3-pentanedione; Produced biomass; Peptidoglycan polymer (n-1 subunits).

Boundary reactions, extracellular space, both ways: meso-2,6-Diaminoheptanedioate; 4-Aminobutanoate; Acetate; N-acetyl-D-glucosamine; D-alanine; L-alanine; L-alanyl-L-aspartate; L-alanyl-L-glutamine; L-alanyl-L-glutamate; L-alanylglycine; L-alanyl-L-histidine; L-alanyl-L-leucine; L-alanyl-L-threonine; Arbutin; arsenite; arsenate; Biotin; Butyrate; calcium(2+); Cadmium; cellobiose; L-cysteinylglycine; Chloride; Carbon dioxide; Co2+; chromate; Cu2+; 2-deoxy-D-ribose; Fe2+; Fe3+; Folate; Formate; D-Fructose; galactitol; D-Glucosamine; D-glucose; L-glutamine; L-glutamate; Glycyl-L-asparagine; Glycyl-L-aspartate; glycine betaine; Glycerol; Glycerol 3-phosphate; Gly-Cys; Glycyl-L-glutamine; Glycyl-L-glutamate; Glycylleucine; Glycyl-L-methionine; Glycylphenylalanine; Glycylproline; Glycyl-L-tyrosine; proton; Water; Hg2+; Hypoxanthine; L-isoleucine; Indole; potassium; D-lactate; L-lactate; L-leucine; L-lysine; Maltose; Maltohexaose; maltotriose; D-Mannose; Melibiose; D-Methionine; L-methionine; L-methionyl-L-alanine; L-methionine-R-sulfoxide; L-Methionine Sulfoxide; magnesium; Mn2+; D-Mannitol; Menaquinone 7; Sodium; Ammonium; O2; Lead; L-phenylalanine; Protoheme; hydrogenphosphate; (R)-Pantothenate; L-proline; Putrescine; D-ribose; Riboflavin; Salicin; D-glucitol; L-serine; Siroheme; sulfate; Spermidine; Succinate; Sucrose; Thiamin; Trehalose; L-tryptophan; thiosulfate(2-); L-tyrosine; L-valine; Xanthine; Zinc.

Genes: ERR1022288.contigs.RAST.CDS.1094, ERR1022288.contigs.RAST.CDS.2152, ERR1022288.contigs.RAST.CDS.2128, ERR1022288.contigs.RAST.CDS.439, ERR1022288.contigs.RAST.CDS.94, ERR1022288.contigs.RAST.CDS.1353, ERR1022288.contigs.RAST.CDS.443, ERR1022288.contigs.RAST.CDS.1315, ERR1022288.contigs.RAST.CDS.1257, ERR1022288.contigs.RAST.CDS.2036, ERR1022288.contigs.RAST.CDS.795, ERR1022288.contigs.RAST.CDS.1886, ERR1022288.contigs.RAST.CDS.278, ERR1022288.contigs.RAST.CDS.886, ERR1022288.contigs.RAST.CDS.444, ERR1022288.contigs.RAST.CDS.1973, ERR1022288.contigs.RAST.CDS.1075, ERR1022288.contigs.RAST.CDS.2285, ERR1022288.contigs.RAST.CDS.1115, ERR1022288.contigs.RAST.CDS.1074, ERR1022288.contigs.RAST.CDS.440, ERR1022288.contigs.RAST.CDS.502, ERR1022288.contigs.RAST.CDS.794, ERR1022288.contigs.RAST.CDS.360, ERR1022288.contigs.RAST.CDS.194, ERR1022288.contigs.RAST.CDS.984, ERR1022288.contigs.RAST.CDS.1525, ERR1022288.contigs.RAST.CDS.832, ERR1022288.contigs.RAST.CDS.1868, ERR1022288.contigs.RAST.CDS.1354, ERR1022288.contigs.RAST.CDS.1514, ERR1022288.contigs.RAST.CDS.1519, ERR1022288.contigs.RAST.CDS.1524, ERR1022288.contigs.RAST.CDS.541, ERR1022288.contigs.RAST.CDS.2181, ERR1022288.contigs.RAST.CDS.887, ERR1022288.contigs.RAST.CDS.1515, ERR1022288.contigs.RAST.CDS.1521, ERR1022288.contigs.RAST.CDS.1928, ERR1022288.contigs.RAST.CDS.1144, ERR1022288.contigs.RAST.CDS.2145, ERR1022288.contigs.RAST.CDS.1529, ERR1022288.contigs.RAST.CDS.739, ERR1022288.contigs.RAST.CDS.454, ERR1022288.contigs.RAST.CDS.1513, ERR1022288.contigs.RAST.CDS.1911, ERR1022288.contigs.RAST.CDS.1512, ERR1022288.contigs.RAST.CDS.1540, ERR1022288.contigs.RAST.CDS.1870, ERR1022288.contigs.RAST.CDS.2166, ERR1022288.contigs.RAST.CDS.524, ERR1022288.contigs.RAST.CDS.1520, ERR1022288.contigs.RAST.CDS.2147, ERR1022288.contigs.RAST.CDS.1527, ERR1022288.contigs.RAST.CDS.1532, ERR1022288.contigs.RAST.CDS.1910, ERR1022288.contigs.RAST.CDS.1218, ERR1022288.contigs.RAST.CDS.1550, ERR1022288.contigs.RAST.CDS.1691, ERR1022288.contigs.RAST.CDS.1516, ERR1022288.contigs.RAST.CDS.1542, ERR1022288.contigs.RAST.CDS.1518, ERR1022288.contigs.RAST.CDS.331, ERR1022288.contigs.RAST.CDS.948, ERR1022288.contigs.RAST.CDS.868, ERR1022288.contigs.RAST.CDS.1356, ERR1022288.contigs.RAST.CDS.1531, ERR1022288.contigs.RAST.CDS.1517, ERR1022288.contigs.RAST.CDS.1538, ERR1022288.contigs.RAST.CDS.1773, ERR1022288.contigs.RAST.CDS.986, ERR1022288.contigs.RAST.CDS.777, ERR1022288.contigs.RAST.CDS.1537, ERR1022288.contigs.RAST.CDS.458, ERR1022288.contigs.RAST.CDS.445, ERR1022288.contigs.RAST.CDS.2141, ERR1022288.contigs.RAST.CDS.1260, ERR1022288.contigs.RAST.CDS.1539, ERR1022288.contigs.RAST.CDS.673, ERR1022288.contigs.RAST.CDS.1549, ERR1022288.contigs.RAST.CDS.1274, ERR1022288.contigs.RAST.CDS.2187, ERR1022288.contigs.RAST.CDS.1526, ERR1022288.contigs.RAST.CDS.2148, ERR1022288.contigs.RAST.CDS.1884, ERR1022288.contigs.RAST.CDS.867, ERR1022288.contigs.RAST.CDS.1522, ERR1022288.contigs.RAST.CDS.2186, ERR1022288.contigs.RAST.CDS.1320, ERR1022288.contigs.RAST.CDS.525, ERR1022288.contigs.RAST.CDS.1869, ERR1022288.contigs.RAST.CDS.1528, ERR1022288.contigs.RAST.CDS.500, ERR1022288.contigs.RAST.CDS.1352, ERR1022288.contigs.RAST.CDS.814, ERR1022288.contigs.RAST.CDS.1530, ERR1022288.contigs.RAST.CDS.1523, ERR1022288.contigs.RAST.CDS.834, ERR1022288.contigs.RAST.CDS.288, ERR1022288.contigs.RAST.CDS.2003, ERR1022288.contigs.RAST.CDS.1258, ERR1022288.contigs.RAST.CDS.2185, ERR1022288.contigs.RAST.CDS.446, ERR1022288.contigs.RAST.CDS.2054, ERR1022288.contigs.RAST.CDS.329, ERR1022288.contigs.RAST.CDS.2184, ERR1022288.contigs.RAST.CDS.1096, ERR1022288.contigs.RAST.CDS.732, ERR1022288.contigs.RAST.CDS.1541, ERR1022288.contigs.RAST.CDS.361, ERR1022288.contigs.RAST.CDS.358